A KEGG organism pathway
Organism: Paucibacter sp. KCTC 42545 (Prokaryotes > Bacteria > Betaproteobacteria > Roseateles)
Derived from the reference map by orthology, which does not show that the pathway is active here.
Only part of this genome's gene assignments is listed here.

Genes
* AT984_02340: ribonuclease III [K03685; EC 3.1.26.3]
* AT984_02850: kinase [K07178; EC 2.7.11.1]

The pathway described above: Ribosome biogenesis in eukaryotes - Paucibacter sp. KCTC 42545
KEGG pathway pkt03008
Class: Genetic Information Processing > Translation
